Organism: Hydrocarboniphaga daqingensis. Proteins placed by automatic annotation (unreviewed entries).

Sub-pathway: menaquinol from 1,4-dihydroxy-2-naphthoate
Step 2 of 2: demethylmenaquinone methyltransferase (EC 2.1.1.163); 2-methoxy-6-polyprenyl-1,4-benzoquinol methylase (EC 2.1.1.201). Genes: ubiE (SAMN04488068_0864, A0A1M5LF18)
  a 2-demethylmenaquinol + S-adenosyl-L-methionine = a menaquinol + S-adenosyl-L-homocysteine + H(+) [RHEA:42640]
  a 2-methoxy-6-(all-trans-polyprenyl)benzene-1,4-diol + S-adenosyl-L-methionine = a 5-methoxy-2-methyl-3-(all-trans-polyprenyl)benzene-1,4-diol + S-adenosyl-L-homocysteine + H(+) [RHEA:28286]

Pathway: menaquinone biosynthesis (quinol/quinone metabolism) in Hydrocarboniphaga daqingensis.
